Central Metabolism in Aneurinibacillus migulanus DSM 2895
Subsystem of EMBL GEMs Aneurinibacillus migulanus DSM 2895, a genome-scale metabolic model of Aneurinibacillus migulanus DSM 2895. It holds 6 reactions and 11 genes.
The model file names no subsystems; reactions are grouped by the subsystem or pathway that their identifiers have in BiGG, VMH, KEGG or MetaCyc, so a group may be only a fragment of its pathway.

1. 1,3-propanediol dehydrogenase (13PPDH), EC 1.1.1.202
   H+ + NADH + 3-Hydroxypropanal <=> NAD+ + 1,3-Propanediol  (cytosol)
   Genes: AF333_RS13285 or AF333_RS12645 or AF333_RS12650

2. Gamma-hydroxybutyrate dehydrogenase (NADPH) (GHBDHy), EC 1.1.1.-, 1.1.1.
   H+ + NADPH + Succinic semialdehyde <=> Gamma-hydroxybutyrate + NADP+  (cytosol)
   Genes: AF333_RS00120

3. Isobutyryl-CoA mutase (IBTMr), EC 5.4.99.13
   Butanoyl-CoA <=> Isobutyryl-CoA  (cytosol)
   Genes: mce and AF333_RS24515

4. Inositol 2-dehydrogenase (INS2D), EC 1.1.1.18
   Myo-Inositol + NAD+ => H+ + NADH + 2-Inosose  (cytosol)
   Genes: AF333_RS02570

5. 3-oxoacid CoA-transferase (Succinyl-CoA: acetoacetate) (OCOAT1), EC 2.8.3.5
   Acetoacetate + Succinyl-CoA => Acetoacetyl-CoA + Succinate  (cytosol)
   Genes: AF333_RS14890 or (AF333_RS25000 and AF333_RS25005)

6. Pyruvate,phosphate dikinase. (PPDK), EC 2.7.9.1
   ATP + Phosphate + Pyruvate => AMP + H+ + Phosphoenolpyruvate + Diphosphate  (cytosol)
   Genes: WP_043067881.1